Murein Recycling in Meiothermus timidus DSM 17022
Subsystem of EMBL GEMs Meiothermus timidus DSM 17022, a genome-scale metabolic model of Meiothermus timidus DSM 17022. It holds 10 reactions and 6 genes.
The model file names no subsystems; reactions are grouped by the subsystem or pathway that their identifiers have in BiGG, VMH, KEGG or MetaCyc, so a group may be only a fragment of its pathway.

- H2O + Two disacharide linked murein units, tripeptide crosslinked tripeptide (A2pm->A2pm) (middle of chain) -> Two linked disacharide tripeptide murein units (uncrosslinked, middle of chain) in the periplasm. Murein L,D-endopeptidase (murein3px3p) (periplasm), encoded by WP_018465020.1 or WP_018465333.1.
- Two linked disacharide tripeptide murein units (uncrosslinked, middle of chain) -> 2 N-Acetyl-D-glucosamine(anhydrous)N-Acetylmuramyl-tripeptide in the periplasm. Murein lytic transglycosylase (murein3p3p) (periplasm), encoded by WP_018467551.1.
- N-Acetyl-D-glucosamine(anhydrous)N-Acetylmuramyl-tripeptide [periplasm] + H+ [periplasm] -> N-Acetyl-D-glucosamine(anhydrous)N-Acetylmuramyl-tripeptide [cytosol] + H+ [cytosol]. GlcNAc-anhMurNAc tripeptide transport in via proton symport (periplasm), no gene assigned.
- N-Acetyl-D-glucosamine(anhydrous)N-Acetylmuramyl-tripeptide + H2O -> L-alanine-D-glutamate-meso-2,6-diaminoheptanedioate + N-Acetyl-D-glucosamine(anhydrous)N-Acetylmuramic acid in the cytosol. N-Acetyl-D-glucosamine(anhydrous)N-Acetylmuramyl-tripeptide amidase, encoded by WP_018467333.1.
- L-alanine-D-glutamate-meso-2,6-diaminoheptanedioate + ATP + UDP-N-acetylmuramate -> ADP + H+ + Phosphate + UDP-N-acetylmuramoyl-L-alanyl-D-gamma-glutamyl-meso-2,6-diaminopimelate in the cytosol. UDP-N-acetylmuramate:L-alanyl-gamma-D-glutamyl-meso-diaminopimelate ligase, no gene assigned.
- N-Acetyl-D-glucosamine(anhydrous)N-Acetylmuramic acid + H2O -> N-Acetyl-D-glucosamine + 1,6-anhydrous-N-Acetylmuramate in the cytosol. N-Acetyl-D-glucosamine(anhydrous)N-Acetylmuramyl beta -1,4-N-acetylglucosaminidase, encoded by WP_026234445.1.
- N-Acetyl-D-glucosamine + ATP -> N-Acetyl-D-glucosamine 6-phosphate + ADP + H+ in the cytosol. N-acetylglucosamine kinase (EC 2.7.1.59), no gene assigned.
- 1,6-anhydrous-N-Acetylmuramate + ATP + H2O -> N-acetylmuramate 6-phosphate + ADP + H+ in the cytosol. 1,6-anhydrous-N-Acetylmuramate kinase, encoded by WP_018466764.1.
- N-Acetyl-D-glucosamine(anhydrous)N-Acetylmuramyl-tripeptide + H2O -> N-Acetyl-D-glucosamine + 1,6-anhydrous-N-Acetylmuramyl-tripeptide in the cytosol. N-Acetyl-D-glucosamine(anhydrous)N-Acetylmuramyl-tripeptide beta -1,4-N-acetylglucosaminidase, encoded by WP_026234445.1.
- 1,6-anhydrous-N-Acetylmuramyl-tripeptide + H2O -> L-alanine-D-glutamate-meso-2,6-diaminoheptanedioate + 1,6-anhydrous-N-Acetylmuramate in the cytosol. Anhydrous-N-Acetylmuramyl-tripeptide amidase, encoded by WP_018467333.1.

Genes: WP_018467333.1, WP_026234445.1, WP_018466764.1, WP_018465020.1, WP_018465333.1, WP_018467551.1